Organism: Colletotrichum asianum. Proteins placed by automatic annotation (unreviewed entries).

Sub-pathway: sulfite from sulfate
Step 1 of 3: sulfate adenylyltransferase (EC 2.7.7.4); adenylyl-sulfate kinase (EC 2.7.1.25). Genes: MET3 (GQ607_011403, A0A8H3ZRV4)
  sulfate + ATP + H(+) = adenosine 5'-phosphosulfate + diphosphate [RHEA:18133]
  adenosine 5'-phosphosulfate + ATP = 3'-phosphoadenylyl sulfate + ADP + H(+) [RHEA:24152]
Step 2 of 3: adenylyl-sulfate kinase (EC 2.7.1.25). Genes: GQ607_015126 (A0A8H3W1J8)
  adenosine 5'-phosphosulfate + ATP = 3'-phosphoadenylyl sulfate + ADP + H(+) [RHEA:24152]

Pathway: hydrogen sulfide biosynthesis (sulfur metabolism) in Colletotrichum asianum.
